A KEGG organism pathway
Organism: Actinocatenispora thailandica (Prokaryotes > Bacteria > Actinomycetota > Actinocatenispora)
Derived from the reference map by orthology, which does not show that the pathway is active here.

## Reaction sequence 1 (genes listed for only part of it)
1) Acetyl-CoA <=> Malonyl-CoA. ATP + Acetyl-CoA + HCO3- <=> ADP + Orthophosphate + Malonyl-CoA (R00742, EC 6.4.1.2). Catalysed by acetyl-CoA carboxylase, biotin carboxylase subunit: Athai_63330, Athai_63340; acetyl-CoA carboxylase biotin carboxyl carrier protein: Athai_44090; acetyl-CoA/propionyl-CoA/long-chain acyl-CoA carboxylase, biotin carboxylase, biotin carboxyl carrier protein: Athai_06620.
2) Malonyl-CoA => Malonyl-[acyl-carrier protein]. Malonyl-CoA + Acyl-carrier protein <=> CoA + Malonyl-[acyl-carrier protein] (R01626, EC 2.3.1.39). Catalysed by [acyl-carrier-protein] S-malonyltransferase: Athai_19940.
3) From the substrate of step 1: Acetyl-CoA => Acetyl-[acyl-carrier protein]. Reaction R01624. No gene is listed for this step.
4) Acetyl-[acyl-carrier protein] + Malonyl-[acyl-carrier protein] => Acetoacetyl-[acp]. Acetyl-[acyl-carrier protein] + Malonyl-[acyl-carrier protein] <=> Acetoacetyl-[acp] + CO2 + Acyl-carrier protein (R04355, EC 2.3.1.179). Catalysed by 3-oxoacyl-[acyl-carrier-protein] synthase II: Athai_06420, fabF (Athai_19910), Athai_21910.
  Alternative to steps 3-4: Acetyl-CoA + Malonyl-[acyl-carrier protein] => Acetoacetyl-[acp]. Acetyl-CoA + Malonyl-[acyl-carrier protein] <=> Acetoacetyl-[acp] + CoA + CO2 (R10707, EC 2.3.1.180). Catalysed by 3-oxoacyl-[acyl-carrier-protein] synthase III: fabH4 (Athai_19930).

## Further reactions
  Acetoacetyl-[acp] <=> (3R)-3-Hydroxybutanoyl-[acyl-carrier protein]. (3R)-3-Hydroxybutanoyl-[acyl-carrier protein] + NADP+ <=> Acetoacetyl-[acp] + NADPH + H+ (R04533, EC 1.1.1.100). Catalysed by 3-oxoacyl-[acyl-carrier protein] reductase: Athai_31240, Athai_33960, Athai_39770, Athai_40720, fabG_7 (Athai_40810), Athai_43450, fabG_9 (Athai_45530), Athai_47560, Athai_57750, Athai_61310, Athai_62000, fabG_1 (Athai_00640), Athai_06460, Athai_08820, fabG_3 (Athai_18410), Athai_20310, Athai_22640, Athai_26100, fabG_4 (Athai_26310), fabG_5 (Athai_26730), Athai_29690.
  But-2-enoyl-[acyl-carrier protein] <=> Butyryl-[acp]. Butyryl-[acp] + NADP+ <=> But-2-enoyl-[acyl-carrier protein] + NADPH + H+ (R04430, EC 1.3.1.104). Catalysed by enoyl-[acyl-carrier protein] reductase III: Athai_27180.
  Butyryl-[acp] + Malonyl-[acyl-carrier protein] => 3-Oxohexanoyl-[acp]. Butyryl-[acp] + Malonyl-[acyl-carrier protein] <=> 3-Oxohexanoyl-[acp] + CO2 + Acyl-carrier protein (R04952, EC 2.3.1.179). Catalysed by 3-oxoacyl-[acyl-carrier-protein] synthase II: Athai_06420, fabF, Athai_21910.
  3-Oxohexanoyl-[acp] <=> (3R)-3-Hydroxyhexanoyl-[acyl-carrier protein]. (3R)-3-Hydroxyhexanoyl-[acyl-carrier protein] + NADP+ <=> 3-Oxohexanoyl-[acp] + NADPH + H+ (R04953, EC 1.1.1.100). Catalysed by 3-oxoacyl-[acyl-carrier protein] reductase: Athai_31240, Athai_33960, Athai_39770, Athai_40720, fabG_7, Athai_43450, fabG_9, Athai_47560, Athai_57750, Athai_61310, Athai_62000, fabG_1, Athai_06460, Athai_08820, fabG_3, Athai_20310, Athai_22640, Athai_26100, fabG_4, fabG_5, Athai_29690.
  trans-Hex-2-enoyl-[acp] <=> Hexanoyl-[acp]. Hexanoyl-[acp] + NADP+ <=> trans-Hex-2-enoyl-[acp] + NADPH + H+ (R04956, EC 1.3.1.104). Catalysed by enoyl-[acyl-carrier protein] reductase III: Athai_27180.
  Hexanoyl-[acp] + Malonyl-[acyl-carrier protein] => 3-Oxooctanoyl-[acp]. Hexanoyl-[acp] + Malonyl-[acyl-carrier protein] <=> 3-Oxooctanoyl-[acp] + CO2 + Acyl-carrier protein (R04957, EC 2.3.1.179). Catalysed by 3-oxoacyl-[acyl-carrier-protein] synthase II: Athai_06420, fabF, Athai_21910.
  3-Oxooctanoyl-[acp] <=> (3R)-3-Hydroxyoctanoyl-[acyl-carrier protein]. (3R)-3-Hydroxyoctanoyl-[acyl-carrier protein] + NADP+ <=> 3-Oxooctanoyl-[acp] + NADPH + H+ (R04536, EC 1.1.1.100). Catalysed by 3-oxoacyl-[acyl-carrier protein] reductase: Athai_31240, Athai_33960, Athai_39770, Athai_40720, fabG_7, Athai_43450, fabG_9, Athai_47560, Athai_57750, Athai_61310, Athai_62000, fabG_1, Athai_06460, Athai_08820, fabG_3, Athai_20310, Athai_22640, Athai_26100, fabG_4, fabG_5, Athai_29690.
  trans-Oct-2-enoyl-[acp] <=> Octanoyl-[acp]. Octanoyl-[acp] + NADP+ <=> trans-Oct-2-enoyl-[acp] + NADPH + H+ (R04959, EC 1.3.1.104). Catalysed by enoyl-[acyl-carrier protein] reductase III: Athai_27180.
  Octanoyl-[acp] + Malonyl-[acyl-carrier protein] => 3-Oxodecanoyl-[acp]. Octanoyl-[acp] + Malonyl-[acyl-carrier protein] <=> 3-Oxodecanoyl-[acp] + CO2 + Acyl-carrier protein (R04960, EC 2.3.1.179). Catalysed by 3-oxoacyl-[acyl-carrier-protein] synthase II: Athai_06420, fabF, Athai_21910.
  3-Oxodecanoyl-[acp] <=> (3R)-3-Hydroxydecanoyl-[acyl-carrier protein]. (3R)-3-Hydroxydecanoyl-[acyl-carrier protein] + NADP+ <=> 3-Oxodecanoyl-[acp] + NADPH (R04534, EC 1.1.1.100). Catalysed by 3-oxoacyl-[acyl-carrier protein] reductase: Athai_31240, Athai_33960, Athai_39770, Athai_40720, fabG_7, Athai_43450, fabG_9, Athai_47560, Athai_57750, Athai_61310, Athai_62000, fabG_1, Athai_06460, Athai_08820, fabG_3, Athai_20310, Athai_22640, Athai_26100, fabG_4, fabG_5, Athai_29690.
  trans-Dec-2-enoyl-[acp] <=> Decanoyl-[acp]. Decanoyl-[acp] + NADP+ <=> trans-Dec-2-enoyl-[acp] + NADPH + H+ (R04962, EC 1.3.1.104). Catalysed by enoyl-[acyl-carrier protein] reductase III: Athai_27180.
  Decanoyl-[acp] + Malonyl-[acyl-carrier protein] => 3-Oxododecanoyl-[acp]. Decanoyl-[acp] + Malonyl-[acyl-carrier protein] <=> 3-Oxododecanoyl-[acp] + CO2 + Acyl-carrier protein (R04963, EC 2.3.1.179). Catalysed by 3-oxoacyl-[acyl-carrier-protein] synthase II: Athai_06420, fabF, Athai_21910.
  3-Oxododecanoyl-[acp] <=> (3R)-3-Hydroxydodecanoyl-[acyl-carrier protein]. (3R)-3-Hydroxydodecanoyl-[acyl-carrier protein] + NADP+ <=> 3-Oxododecanoyl-[acp] + NADPH + H+ (R04964, EC 1.1.1.100). Catalysed by 3-oxoacyl-[acyl-carrier protein] reductase: Athai_31240, Athai_33960, Athai_39770, Athai_40720, fabG_7, Athai_43450, fabG_9, Athai_47560, Athai_57750, Athai_61310, Athai_62000, fabG_1, Athai_06460, Athai_08820, fabG_3, Athai_20310, Athai_22640, Athai_26100, fabG_4, fabG_5, Athai_29690.
  trans-Dodec-2-enoyl-[acp] <=> Dodecanoyl-[acyl-carrier protein]. Dodecanoyl-[acyl-carrier protein] + NADP+ <=> trans-Dodec-2-enoyl-[acp] + NADPH + H+ (R04725, EC 1.3.1.104). Catalysed by enoyl-[acyl-carrier protein] reductase III: Athai_27180.
  Dodecanoyl-[acyl-carrier protein] + Malonyl-[acyl-carrier protein] => 3-Oxotetradecanoyl-[acp]. Dodecanoyl-[acyl-carrier protein] + Malonyl-[acyl-carrier protein] <=> 3-Oxotetradecanoyl-[acp] + CO2 + Acyl-carrier protein (R04726, EC 2.3.1.179). Catalysed by 3-oxoacyl-[acyl-carrier-protein] synthase II: Athai_06420, fabF, Athai_21910.
  3-Oxotetradecanoyl-[acp] <=> (3R)-3-Hydroxytetradecanoyl-[acyl-carrier protein]. (3R)-3-Hydroxytetradecanoyl-[acyl-carrier protein] + NADP+ <=> 3-Oxotetradecanoyl-[acp] + NADPH + H+ (R04566, EC 1.1.1.100). Catalysed by 3-oxoacyl-[acyl-carrier protein] reductase: Athai_31240, Athai_33960, Athai_39770, Athai_40720, fabG_7, Athai_43450, fabG_9, Athai_47560, Athai_57750, Athai_61310, Athai_62000, fabG_1, Athai_06460, Athai_08820, fabG_3, Athai_20310, Athai_22640, Athai_26100, fabG_4, fabG_5, Athai_29690.
  trans-Tetradec-2-enoyl-[acp] <=> Tetradecanoyl-[acp]. Tetradecanoyl-[acp] + NADP+ <=> trans-Tetradec-2-enoyl-[acp] + NADPH + H+ (R04967, EC 1.3.1.104). Catalysed by enoyl-[acyl-carrier protein] reductase III: Athai_27180.
  Tetradecanoyl-[acp] + Malonyl-[acyl-carrier protein] => 3-Oxohexadecanoyl-[acp]. Tetradecanoyl-[acp] + Malonyl-[acyl-carrier protein] <=> 3-Oxohexadecanoyl-[acp] + CO2 + Acyl-carrier protein (R04968, EC 2.3.1.179). Catalysed by 3-oxoacyl-[acyl-carrier-protein] synthase II: Athai_06420, fabF, Athai_21910.
  3-Oxohexadecanoyl-[acp] <=> (3R)-3-Hydroxypalmitoyl-[acyl-carrier protein]. (3R)-3-Hydroxypalmitoyl-[acyl-carrier protein] + NADP+ <=> 3-Oxohexadecanoyl-[acp] + NADPH + H+ (R04543, EC 1.1.1.100). Catalysed by 3-oxoacyl-[acyl-carrier protein] reductase: Athai_31240, Athai_33960, Athai_39770, Athai_40720, fabG_7, Athai_43450, fabG_9, Athai_47560, Athai_57750, Athai_61310, Athai_62000, fabG_1, Athai_06460, Athai_08820, fabG_3, Athai_20310, Athai_22640, Athai_26100, fabG_4, fabG_5, Athai_29690.
  trans-Hexadec-2-enoyl-[acp] <=> Hexadecanoyl-[acp]. Hexadecanoyl-[acp] + NADP+ <=> trans-Hexadec-2-enoyl-[acp] + NADPH + H+ (R04970, EC 1.3.1.104). Catalysed by enoyl-[acyl-carrier protein] reductase III: Athai_27180.
  Hexadecanoic acid => Palmitoyl-CoA. ATP + Hexadecanoic acid + CoA <=> AMP + Palmitoyl-CoA + Diphosphate (R01280, EC 6.2.1.3). Catalysed by long-chain-fatty-acid---CoA ligase: Athai_40830, fadD_2 (Athai_41840), fadD15 (Athai_55330), fadD_1 (Athai_01840), Athai_06400.
  Acyl-[acyl-carrier protein] + Malonyl-[acyl-carrier protein] => 3-Oxoacyl-[acyl-carrier protein]. Acyl-[acyl-carrier protein] + Malonyl-[acyl-carrier protein] <=> 3-Oxoacyl-[acyl-carrier protein] + CO2 + Acyl-carrier protein (R02768, EC 2.3.1.179). Catalysed by 3-oxoacyl-[acyl-carrier-protein] synthase II: Athai_06420, fabF, Athai_21910.
  3-Oxoacyl-[acyl-carrier protein] <=> (3R)-3-Hydroxyacyl-[acyl-carrier protein]. (3R)-3-Hydroxyacyl-[acyl-carrier protein] + NADP+ <=> 3-Oxoacyl-[acyl-carrier protein] + NADPH + H+ (R02767, EC 1.1.1.100). Catalysed by 3-oxoacyl-[acyl-carrier protein] reductase: Athai_31240, Athai_33960, Athai_39770, Athai_40720, fabG_7, Athai_43450, fabG_9, Athai_47560, Athai_57750, Athai_61310, Athai_62000, fabG_1, Athai_06460, Athai_08820, fabG_3, Athai_20310, Athai_22640, Athai_26100, fabG_4, fabG_5, Athai_29690.
  trans-2,3-Dehydroacyl-[acyl-carrier protein] <=> Acyl-[acyl-carrier protein]. Acyl-[acyl-carrier protein] + NADP+ <=> trans-2,3-Dehydroacyl-[acyl-carrier protein] + NADPH + H+ (R01404, EC 1.3.1.104). Catalysed by enoyl-[acyl-carrier protein] reductase III: Athai_27180.
  Hexadecanoyl-[acp] + Malonyl-[acyl-carrier protein] => 3-Oxostearoyl-[acp]. Hexadecanoyl-[acp] + Malonyl-[acyl-carrier protein] <=> 3-Oxostearoyl-[acp] + Acyl-carrier protein + CO2 (R07762, EC 2.3.1.179). Catalysed by 3-oxoacyl-[acyl-carrier-protein] synthase II: Athai_06420, fabF, Athai_21910.
  3-Oxostearoyl-[acp] <=> (3R)-3-Hydroxyoctadecanoyl-[acyl-carrier protein]. 3-Oxostearoyl-[acp] + NADPH + H+ <=> (3R)-3-Hydroxyoctadecanoyl-[acyl-carrier protein] + NADP+ (R07763, EC 1.1.1.100). Catalysed by 3-oxoacyl-[acyl-carrier protein] reductase: Athai_31240, Athai_33960, Athai_39770, Athai_40720, fabG_7, Athai_43450, fabG_9, Athai_47560, Athai_57750, Athai_61310, Athai_62000, fabG_1, Athai_06460, Athai_08820, fabG_3, Athai_20310, Athai_22640, Athai_26100, fabG_4, fabG_5, Athai_29690.
  Octadecanoyl-[acyl-carrier protein] => Oleoyl-[acyl-carrier protein]. Octadecanoyl-[acyl-carrier protein] + 2 Reduced ferredoxin + Oxygen + 2 H+ <=> Oleoyl-[acyl-carrier protein] + 2 Oxidized ferredoxin + 2 H2O (R03370, EC 1.14.19.2). Catalysed by acyl-[acyl-carrier protein] desaturase: Athai_06450.
  Hexadecanoyl-[acp] => Hexadecenoyl-[acyl-carrier protein]. Hexadecanoyl-[acp] + 2 Reduced ferredoxin + Oxygen + 2 H+ <=> Hexadecenoyl-[acyl-carrier protein] + 2 Oxidized ferredoxin + 2 H2O (R08161, EC 1.14.19.2). Catalysed by acyl-[acyl-carrier protein] desaturase: Athai_06450.
  Long-chain fatty acid => Long-chain acyl-CoA. ATP + Long-chain fatty acid + CoA <=> AMP + Diphosphate + Long-chain acyl-CoA (R00390, EC 6.2.1.3). Catalysed by long-chain-fatty-acid---CoA ligase: Athai_40830, fadD_2, fadD15, fadD_1, Athai_06400.

## Other genes on the map
  Athai_39740: hypothetical protein [K02078]
  Athai_06430: hypothetical protein [K02078]
  Athai_09140: hypothetical protein [K02078]
  acpP (Athai_19920): acyl carrier protein [K02078]

Name of this pathway: Fatty acid biosynthesis - Actinocatenispora thailandica
KEGG pathway atl00061
Class: Metabolism > Lipid metabolism

## Modules complete in this genome
  beta-Oxidation, acyl-CoA synthesis (M00086)
